# Valine, leucine and isoleucine biosynthesis - Heliomicrobium modesticaldum
KEGG pathway hmo00290
Organism: Heliomicrobium modesticaldum (Prokaryotes > Bacteria > Clostridia > Heliomicrobium)
Genes are placed on KEGG's reference pathway by orthology. The organism may not use every step.
Class: Metabolism > Amino acid metabolism

[Valine/isoleucine biosynthesis, pyruvate => valine / 2-oxobutanoate => isoleucine (module M00019, complete in this genome)]
Step 1: Pyruvate => (S)-2-Acetolactate. (S)-2-Acetolactate + CO2 <=> 2 Pyruvate (R00226, EC 2.2.1.6). Catalysed by acetolactate synthase I/II/III large subunit: ilvB (HM1_1514), ilvB (HM1_1979); acetolactate synthase I/III small subunit: ilvN (HM1_1512), ilvN (HM1_1980).
Step 2: (S)-2-Acetolactate <=> 3-Hydroxy-3-methyl-2-oxobutanoic acid (R05071, EC 1.1.1.86). Catalysed by ketol-acid reductoisomerase: ilvC (HM1_1513).
Step 3: 3-Hydroxy-3-methyl-2-oxobutanoic acid <=> (R)-2,3-Dihydroxy-3-methylbutanoate. (R)-2,3-Dihydroxy-3-methylbutanoate + NADP+ <=> 3-Hydroxy-3-methyl-2-oxobutanoic acid + NADPH + H+ (R04440, EC 1.1.1.86). Catalysed by ketol-acid reductoisomerase: ilvC.
Alternative to steps 2-3: (S)-2-Acetolactate => (R)-2,3-Dihydroxy-3-methylbutanoate. (R)-2,3-Dihydroxy-3-methylbutanoate + NADP+ <=> (S)-2-Acetolactate + NADPH + H+ (R04439, EC 1.1.1.86). Catalysed by ketol-acid reductoisomerase: ilvC.
Step 4: (R)-2,3-Dihydroxy-3-methylbutanoate => 3-Methyl-2-oxobutanoic acid. (R)-2,3-Dihydroxy-3-methylbutanoate <=> 3-Methyl-2-oxobutanoic acid + H2O (R04441, EC 4.2.1.9). Catalysed by dihydroxy-acid dehydratase: ilvD (HM1_1511).
Step 5: 3-Methyl-2-oxobutanoic acid => L-Valine. L-Valine + 2-Oxoglutarate <=> 3-Methyl-2-oxobutanoic acid + L-Glutamate (R01214, EC 2.6.1.42). Catalysed by branched-chain amino acid aminotransferase: ilvE (HM1_1510), ilvE (HM1_2487).
Step 6: New starting compound: 2-Oxobutanoate => (S)-2-Aceto-2-hydroxybutanoate. Pyruvate + 2-Oxobutanoate <=> (S)-2-Aceto-2-hydroxybutanoate + CO2 (R08648, EC 2.2.1.6). Catalysed by acetolactate synthase I/II/III large subunit: ilvB; acetolactate synthase I/III small subunit: ilvN.
Step 7: (S)-2-Aceto-2-hydroxybutanoate <=> (R)-3-Hydroxy-3-methyl-2-oxopentanoate (R05069, EC 1.1.1.86). Catalysed by ketol-acid reductoisomerase: ilvC.
Step 8: (R)-3-Hydroxy-3-methyl-2-oxopentanoate <=> (R)-2,3-Dihydroxy-3-methylpentanoate. (R)-2,3-Dihydroxy-3-methylpentanoate + NADP+ <=> (R)-3-Hydroxy-3-methyl-2-oxopentanoate + NADPH + H+ (R05068, EC 1.1.1.86). Catalysed by ketol-acid reductoisomerase: ilvC.
Step 9: (R)-2,3-Dihydroxy-3-methylpentanoate => (S)-3-Methyl-2-oxopentanoic acid. (R)-2,3-Dihydroxy-3-methylpentanoate <=> (S)-3-Methyl-2-oxopentanoic acid + H2O (R05070, EC 4.2.1.9). Catalysed by dihydroxy-acid dehydratase: ilvD.
Step 10: (S)-3-Methyl-2-oxopentanoic acid => L-Isoleucine. L-Isoleucine + 2-Oxoglutarate <=> (S)-3-Methyl-2-oxopentanoic acid + L-Glutamate (R02199, EC 2.6.1.42). Catalysed by branched-chain amino acid aminotransferase: ilvE.

[Leucine biosynthesis, 2-oxoisovalerate => 2-oxoisocaproate (module M00432, complete in this genome)]
Step 1: 3-Methyl-2-oxobutanoic acid + Acetyl-CoA => alpha-Isopropylmalate. alpha-Isopropylmalate + CoA <=> Acetyl-CoA + 3-Methyl-2-oxobutanoic acid + H2O (R01213, EC 2.3.3.13). Catalysed by 2-isopropylmalate synthase: leuA (HM1_1515), HM1_1519.
Step 2: alpha-Isopropylmalate <=> (2R,3S)-3-Isopropylmalate. alpha-Isopropylmalate <=> 2-Isopropylmaleate + H2O (R03968, EC 4.2.1.33). Catalysed by 3-isopropylmalate/(R)-2-methylmalate dehydratase large subunit: leuC (HM1_1516); 3-isopropylmalate/(R)-2-methylmalate dehydratase small subunit: leuD (HM1_1517). Then: (2R,3S)-3-Isopropylmalate <=> 2-Isopropylmaleate + H2O (R04001, EC 4.2.1.33). Catalysed by 3-isopropylmalate/(R)-2-methylmalate dehydratase large subunit: leuC; 3-isopropylmalate/(R)-2-methylmalate dehydratase small subunit: leuD.
Step 3: (2R,3S)-3-Isopropylmalate => 4-Methyl-2-oxopentanoate. (2R,3S)-3-Isopropylmalate + NAD+ <=> (2S)-2-Isopropyl-3-oxosuccinate + NADH + H+ (R04426, EC 1.1.1.85). Catalysed by 3-isopropylmalate dehydrogenase: leuB (HM1_1518). Then: 4-Methyl-2-oxopentanoate + CO2 <=> (2S)-2-Isopropyl-3-oxosuccinate (R01652). Non-enzymatic.

[Isoleucine biosynthesis, pyruvate => 2-oxobutanoate (module M00535, partly present)]
Step 1: Pyruvate => (R)-2-Methylmalate. Reaction R07399. No gene is listed for this step.
Step 2: (R)-2-Methylmalate => 2-Methylmaleate. (R)-2-Methylmalate <=> 2-Methylmaleate + H2O (R03896, EC 4.2.1.35). Catalysed by 3-isopropylmalate/(R)-2-methylmalate dehydratase large subunit: leuC; 3-isopropylmalate/(R)-2-methylmalate dehydratase small subunit: leuD.
Step 3: 2-Methylmaleate => D-erythro-3-Methylmalate. 2-Methylmaleate + H2O <=> D-erythro-3-Methylmalate (R03898, EC 4.2.1.35). Catalysed by 3-isopropylmalate/(R)-2-methylmalate dehydratase large subunit: leuC; 3-isopropylmalate/(R)-2-methylmalate dehydratase small subunit: leuD.
Step 4: D-erythro-3-Methylmalate => 2-Oxobutanoate. 2-Oxobutanoate + CO2 + NADH + H+ <=> D-erythro-3-Methylmalate + NAD+ (R00994, EC 1.1.1.85). Catalysed by 3-isopropylmalate dehydrogenase: leuB.

[Further reactions]
L-Threonine => 2-Oxobutanoate. L-Threonine <=> 2-Oxobutanoate + Ammonia (R00996, EC 4.3.1.19). Catalysed by threonine dehydratase: ilvA (HM1_0731).
L-Leucine <=> 4-Methyl-2-oxopentanoate. L-Leucine + 2-Oxoglutarate <=> 4-Methyl-2-oxopentanoate + L-Glutamate (R01090, EC 2.6.1.42). Catalysed by branched-chain amino acid aminotransferase: ilvE.

[Modules complete in this genome]
Valine/isoleucine biosynthesis, pyruvate => valine / 2-oxobutanoate => isoleucine (M00019)
Isoleucine biosynthesis, threonine => 2-oxobutanoate => isoleucine (M00570)
Leucine biosynthesis, 2-oxoisovalerate => 2-oxoisocaproate (M00432)
